Pathway: Ascorbate and aldarate metabolism - Lotus japonicus
KEGG pathway lja00053
Organism: Lotus japonicus (Eukaryotes > Plants > Eudicots > Pea family)
Genes are placed on KEGG's reference pathway by orthology. The organism may not use every step.
Class: Metabolism > Carbohydrate metabolism

[Ascorbate biosynthesis, plants, fructose-6P => ascorbate (module M00114, complete in this genome)]
1) D-Fructose 6-phosphate => D-Mannose 6-phosphate. D-Mannose 6-phosphate <=> D-Fructose 6-phosphate (R00772, EC 5.3.1.8). Catalysed by mannose-6-phosphate isomerase: 130728975, Lj0g3v0344639.1.
2) D-Mannose 6-phosphate <=> D-Mannose 1-phosphate (R01818, EC 5.4.2.8). Catalysed by phosphomannomutase: 130728228, Lj0g3v0159069.1, Lj1g3v2627530.1.
3) D-Mannose 1-phosphate => GDP-mannose. GTP + D-Mannose 1-phosphate <=> Diphosphate + GDP-mannose (R00885, EC 2.7.7.13). Catalysed by mannose-1-phosphate guanylyltransferase: Lj1g3v0415810.1, Lj1g3v0415810.2, Lj2g3v1022230.1, Lj2g3v2645150.1.
4) GDP-mannose <=> GDP-L-galactose (R00889, EC 5.1.3.18). Catalysed by GDP-D-mannose 3', 5'-epimerase: Lj1g3v4979970.1, Lj0g3v0283729.1, Lj0g3v0283729.2, Lj0g3v0283729.3, Lj0g3v0283729.4, Lj0g3v0283729.5, Lj0g3v0283729.6.
5) GDP-L-galactose => beta-L-Galactose 1-phosphate. GDP-L-galactose + D-Mannose 1-phosphate <=> beta-L-Galactose 1-phosphate + GDP-mannose (R07678, EC 2.7.7.69). Catalysed by GDP-L-galactose phosphorylase: Lj0g3v0268149.1, Lj0g3v0129419.1.
6) beta-L-Galactose 1-phosphate => L-Galactose. beta-L-Galactose 1-phosphate + H2O <=> L-Galactose + Orthophosphate (R07674, EC 3.1.3.93). Catalysed by inositol-phosphate phosphatase / L-galactose 1-phosphate phosphatase: Lj6g3v1753250.1, Lj4g3v0119960.1; inositol-phosphate phosphatase / L-galactose 1-phosphate phosphatase / histidinol-phosphatase: Lj1g3v3381210.1, Lj1g3v3381210.2.
7) L-Galactose => L-Galactono-1,4-lactone. L-Galactose + NAD+ <=> L-Galactono-1,4-lactone + NADH + H+ (R07675, EC 1.1.1.316). Catalysed by L-galactose dehydrogenase: Lj0g3v0243739.1, Lj4g3v0410570.2.
8) L-Galactono-1,4-lactone => Ascorbate. L-Galactono-1,4-lactone + 2 Ferricytochrome c <=> Ascorbate + 2 Ferrocytochrome c + 2 H+ (R00640, EC 1.3.2.3). Catalysed by L-galactono-1,4-lactone dehydrogenase: Lj5g3v0931500.1.

[UDP-GlcA biosynthesis, myo-inositol => GlcA => UDP-GlcA (module M00994, complete in this genome)]
1) myo-Inositol => D-Glucuronate. myo-Inositol + Oxygen <=> D-Glucuronate + H2O (R01184, EC 1.13.99.1). Catalysed by inositol oxygenase: Lj0g3v0074999.1, Lj3g3v2320500.1, Lj3g3v2320500.2, Lj2g3v0894410.1, Lj2g3v0895440.1.
2) D-Glucuronate <=> D-Glucuronate 1-phosphate. ATP + D-Glucuronate <=> ADP + D-Glucuronate 1-phosphate (R01476, EC 2.7.1.43). Catalysed by glucuronokinase: Lj2g3v0920490.1.
3) D-Glucuronate 1-phosphate => UDP-glucuronate. UTP + D-Glucuronate 1-phosphate <=> Diphosphate + UDP-glucuronate (R01381, EC 2.7.7.64). Catalysed by UDP-sugar pyrophosphorylase: Lj0g3v0214629.1, Lj0g3v0214629.2.

[UDP-GlcA/GalA biosynthesis, UDP-Glc => UDP-GlcA => UDP-GalA (module M00999, complete in this genome)]
1) UDP-glucose => UDP-glucuronate. UDP-glucose + H2O + 2 NAD+ <=> UDP-glucuronate + 2 NADH + 2 H+ (R00286, EC 1.1.1.22). Catalysed by UDPglucose 6-dehydrogenase: Lj2g3v1254000.1, Lj0g3v0246929.1, Lj1g3v3007740.1, Lj2g3v1079540.1, Lj2g3v1079540.2, Lj4g3v0679860.1, Lj4g3v0679860.2.
2) UDP-glucuronate <=> UDP-D-galacturonate (R01385, EC 5.1.3.6). Catalysed by UDP-glucuronate 4-epimerase: Lj0g3v0018979.1, Lj4g3v2020440.1, Lj4g3v1314980.1, Lj2g3v1240070.1, Lj6g3v0290860.1, Lj3g3v2737450.1.

[Further reactions]
- D-Glucuronate <=> L-Gulonate. L-Gulonate + NADP+ <=> D-Glucuronate + NADPH + H+ (R01481, EC 1.1.1.2). Catalysed by alcohol dehydrogenase (NADP+): Lj0g3v0141139.1, Lj5g3v0110960.1, Lj1g3v2393300.1, Lj3g3v1591680.1, Lj1g3v3443800.1, Lj4g3v0473890.1, Lj4g3v0484310.1.
- L-Gulono-1,4-lactone => L-xylo-Hexulonolactone. L-Gulono-1,4-lactone + Oxygen <=> L-xylo-Hexulonolactone + Hydrogen peroxide (R03184, EC 1.1.3.8). Catalysed by L-gulonolactone oxidase: Lj3g3v2483050.1, Lj1g3v5060540.1, Lj3g3v0462020.1, Lj3g3v0462290.1, Lj1g3v5060530.1, Lj2g3v3250000.1.
- D-Glucuronolactone <=> D-Glucarate. D-Glucuronolactone + NAD+ + 2 H2O <=> D-Glucarate + NADH + H+ (R02957, EC 1.2.1.3). Catalysed by aldehyde dehydrogenase (NAD+): Lj3g3v3237960.1, Lj3g3v3237960.2, Lj3g3v3237980.1, Lj0g3v0286699.1, Lj0g3v0286699.2, Lj0g3v0286699.3, Lj0g3v0299699.1, Lj1g3v0838120.1, Lj0g3v0274549.1, Lj0g3v0274549.2, Lj0g3v0133709.1, Lj2g3v1014560.1, Lj2g3v1014560.2, Lj1g3v1306830.1, Lj1g3v1306830.2, Lj4g3v1534920.1, Lj4g3v1534920.2, Lj4g3v2827880.1; aldehyde dehydrogenase family 7 member A1: Lj6g3v1177340.1.
- 2,5-Dioxopentanoate <=> 2-Oxoglutarate. 2,5-Dioxopentanoate + NADP+ + H2O <=> 2-Oxoglutarate + NADPH + H+ (R00264, EC 1.2.1.3). Catalysed by aldehyde dehydrogenase (NAD+): Lj3g3v3237960.1, Lj3g3v3237960.2, Lj3g3v3237980.1, Lj0g3v0286699.1, Lj0g3v0286699.2, Lj0g3v0286699.3, Lj0g3v0299699.1, Lj1g3v0838120.1, Lj0g3v0274549.1, Lj0g3v0274549.2, Lj0g3v0133709.1, Lj2g3v1014560.1, Lj2g3v1014560.2, Lj1g3v1306830.1, Lj1g3v1306830.2, Lj4g3v1534920.1, Lj4g3v1534920.2, Lj4g3v2827880.1.
- Ascorbate => Dehydroascorbate. Oxygen + 2 Ascorbate <=> 2 Dehydroascorbate + 2 H2O (R00068, EC 1.10.3.3). Catalysed by L-ascorbate oxidase: Lj2g3v2136010.1, Lj6g3v1028700.1, Lj6g3v0215810.1, Lj3g3v3261440.1, Lj4g3v0669660.1, Lj6g3v0227360.1, Lj4g3v0669710.1, Lj6g3v1028660.1.
- Dehydroascorbate <=> Ascorbate. Dehydroascorbate + 2 Glutathione <=> Glutathione disulfide + Ascorbate (R01108, EC 1.8.5.1). Catalysed by glutathione dehydrogenase/transferase: Lj0g3v0326719.1, Lj0g3v0326719.2, Lj5g3v2288530.1.
- Monodehydroascorbate => Ascorbate. NAD+ + 2 Ascorbate <=> NADH + 2 Monodehydroascorbate + H+ (R00095, EC 1.6.5.4). Catalysed by monodehydroascorbate reductase (NADH): Lj0g3v0166979.1, Lj1g3v3642090.1, Lj4g3v2990090.1.
- Ascorbate => Dehydroascorbate. Ascorbate + 2 Ferricytochrome c <=> Dehydroascorbate + 2 Ferrocytochrome c + 2 H+ (R07679, EC 1.3.2.3). Catalysed by L-galactono-1,4-lactone dehydrogenase: Lj5g3v0931500.1.
- Ascorbate => Monodehydroascorbate. 2 Ascorbate + Hydrogen peroxide <=> 2 Monodehydroascorbate + 2 H2O (R09540, EC 1.11.1.11). Catalysed by L-ascorbate peroxidase: Lj1g3v0839140.1, Lj1g3v0839140.2, Lj1g3v1901620.1, Lj3g3v3465510.1.
- GDP-mannose <=> GDP-L-gulose (R07672, EC 5.1.3.18). Catalysed by GDP-D-mannose 3', 5'-epimerase: Lj1g3v4979970.1, Lj0g3v0283729.1, Lj0g3v0283729.2, Lj0g3v0283729.3, Lj0g3v0283729.4, Lj0g3v0283729.5, Lj0g3v0283729.6.
- GDP-L-gulose <=> GDP-L-galactose (R07673, EC 5.1.3.-). Catalysed by GDP-D-mannose 3', 5'-epimerase: Lj1g3v4979970.1, Lj0g3v0283729.1, Lj0g3v0283729.2, Lj0g3v0283729.3, Lj0g3v0283729.4, Lj0g3v0283729.5, Lj0g3v0283729.6.

[Compounds on the reference map, across all species]
Pyruvate; 2-Oxoglutarate; UDP-glucose; Ascorbate; GDP-mannose; myo-Inositol; UDP-glucuronate; D-Glucuronate; D-Arabinose; D-Xylulose 5-phosphate; L-Arabinose; D-Galacturonate; 2,5-Dioxopentanoate; L-Arabinonate; D-Tagaturonate; UDP-D-galacturonate; 3-Dehydro-L-gulonate; D-Arabinono-1,4-lactone; 5-Dehydro-4-deoxy-D-glucarate; 2-Dehydro-3-deoxy-L-arabinonate; L-Gulonate; D-Glucarate; D-Arabinonate; D-Galactarate; L-Gulono-1,4-lactone; Monodehydroascorbate; L-Ribulose 5-phosphate; L-Arabinono-1,4-lactone; L-Galactono-1,4-lactone; 2-Hydroxy-3-oxopropanoate; Threonate; L-Galactose; GDP-L-galactose; D-Glucuronolactone; beta-D-Glucuronoside; 3-Dehydro-L-threonate; L-xylo-Hexulonolactone; L-Xylulose 5-phosphate; 2-Dehydro-3-deoxy-D-xylonate; 2-Dehydro-3-deoxy-D-glucarate; 1-Phospho-alpha-D-galacturonate; (4R,5S)-4,5,6-Trihydroxy-2,3-dioxohexanoate; D-Glucuronate 1-phosphate; L-Xylonate; L-Lyxonate; Dehydroascorbate; Dehydro-D-arabinono-1,4-lactone; 3-Dehydro-L-gulonate 6-phosphate; L-Gulose; L-Gulose 1-phosphate; GDP-L-gulose; beta-L-Galactose 1-phosphate; L-Galactonate; L-Ascorbate 6-phosphate; D-Galactaro-1,5-lactone; D-Galactaro-1,4-lactone; L-Galactono-1,5-lactone

[Modules complete in this genome]
- Ascorbate biosynthesis, plants, fructose-6P => ascorbate (M00114)
- UDP-GlcA/GalA biosynthesis, UDP-Glc => UDP-GlcA => UDP-GalA (M00999)
- UDP-GlcA biosynthesis, myo-inositol => GlcA => UDP-GlcA (M00994)

[Related pathways]
- Citrate cycle (TCA cycle); Pentose and glucuronate interconversions; Fructose and mannose metabolism; Amino sugar and nucleotide sugar metabolism; Glyoxylate and dicarboxylate metabolism
